O-Antigen nucleotide sugar biosynthesis - Methylophaga pinxianii
KEGG pathway mpin00541
Organism: Methylophaga pinxianii (Prokaryotes > Bacteria > other Gammaproteobacteria > Methylophaga)
Projected from a reference pathway through KEGG orthologs, so not all of it need apply to this organism.
Class: Metabolism > Glycan biosynthesis and metabolism

The O-antigen is a repetitive glycan polymer with a repeat unit of two to six sugar residues, and comprises the outermost and immunogenic domain of the lipopolysaccharide (map00540). Most of the sugar residues are derived from nucleotide sugars and the genes for their biosynthesis seem to be well conserved among Gram-negative bacterial species. They include UDP-sugars synthesized from Glc-1P via UDP-Glc or from GlcNAc-1P via UDP-GlcNAc, GDP-sugars synthesized from Fru-6P via GDP-Man, and dTDP-sugars and CDP-sugars synthesized from Glc-1P via dTDP-Glc and CDP-Glc, respectively. CMP-sugars are also synthesized from UDP-GlcNAc. The O-antigen nucleotide sugar biosynthesis genes often form gene clusters with glycosyltransferase genes and other processing genes such as for translocation and polymerization.

CMP-KDO biosynthesis, ribulose-5P => CMP-KDO (module M00063, complete in this genome):
(1) D-Ribulose 5-phosphate <=> D-Arabinose 5-phosphate. D-Arabinose 5-phosphate <=> D-Ribulose 5-phosphate (R01530, EC 5.3.1.13). Catalysed by arabinose-5-phosphate isomerase: LGT42_003995.
(2) D-Arabinose 5-phosphate => 3-Deoxy-D-manno-octulosonate 8-phosphate. 3-Deoxy-D-manno-octulosonate 8-phosphate + Orthophosphate <=> Phosphoenolpyruvate + D-Arabinose 5-phosphate + H2O (R03254, EC 2.5.1.55). Catalysed by 2-dehydro-3-deoxyphosphooctonate aldolase (KDO 8-P synthase): kdsA (LGT42_010520).
(3) 3-Deoxy-D-manno-octulosonate 8-phosphate => 3-Deoxy-D-manno-octulosonate. 3-Deoxy-D-manno-octulosonate 8-phosphate + H2O <=> 3-Deoxy-D-manno-octulosonate + Orthophosphate (R03350, EC 3.1.3.45). Catalysed by 3-deoxy-D-manno-octulosonate 8-phosphate phosphatase (KDO 8-P phosphatase): kdsC (LGT42_003990).
(4) 3-Deoxy-D-manno-octulosonate => CMP-3-deoxy-D-manno-octulosonate. CTP + 3-Deoxy-D-manno-octulosonate <=> Diphosphate + CMP-3-deoxy-D-manno-octulosonate (R03351, EC 2.7.7.38). Catalysed by 3-deoxy-manno-octulosonate cytidylyltransferase (CMP-KDO synthetase): kdsB (LGT42_005130).

dTDP-L-Rha biosynthesis, Glc-1P => dTDP-L-Rha (module M00793, complete in this genome):
(1) D-Glucose 1-phosphate => dTDP-glucose. dTTP + D-Glucose 1-phosphate <=> Diphosphate + dTDP-glucose (R02328, EC 2.7.7.24). Catalysed by glucose-1-phosphate thymidylyltransferase: rfbA (LGT42_012915).
(2) dTDP-glucose => dTDP-4-oxo-6-deoxy-D-glucose. dTDP-glucose <=> dTDP-4-oxo-6-deoxy-D-glucose + H2O (R06513, EC 4.2.1.46). Catalysed by dTDP-glucose 4,6-dehydratase: rfbB (LGT42_012920).
(3) dTDP-4-oxo-6-deoxy-D-glucose <=> dTDP-4-dehydro-beta-L-rhamnose (R06514, EC 5.1.3.13). Catalysed by dTDP-4-dehydrorhamnose 3,5-epimerase: rfbC (LGT42_012910).
(4) dTDP-4-dehydro-beta-L-rhamnose => dTDP-L-rhamnose. dTDP-L-rhamnose + NADP+ <=> dTDP-4-dehydro-beta-L-rhamnose + NADPH + H+ (R02777, EC 1.1.1.133). Catalysed by dTDP-4-dehydrorhamnose reductase: rfbD (LGT42_012905).

UDP-QuiNAc biosynthesis, UDP-GlcNAc => UDP-QuiNAc (module M01009, complete in this genome):
(1) UDP-N-acetyl-alpha-D-glucosamine => UDP-2-acetamido-4-dehydro-2,6-dideoxyglucose. UDP-N-acetyl-alpha-D-glucosamine <=> UDP-2-acetamido-4-dehydro-2,6-dideoxyglucose + H2O (R10266, EC 4.2.1.135). Catalysed by UDP-N-acetylglucosamine 4,6-dehydratase: LGT42_012900.
(2) UDP-2-acetamido-4-dehydro-2,6-dideoxyglucose => UDP-2-acetamido-2,6-dideoxy-alpha-D-glucose. UDP-2-acetamido-4-dehydro-2,6-dideoxyglucose + NADPH + H+ <=> UDP-2-acetamido-2,6-dideoxy-alpha-D-glucose + NADP+ (R12556, EC 1.1.1.426). Catalysed by UDP-N-acetyl-alpha-D-quinovosamine dehydrogenase: LGT42_012835. Alternatively: UDP-2-acetamido-4-dehydro-2,6-dideoxyglucose + NADH + H+ <=> UDP-2-acetamido-2,6-dideoxy-alpha-D-glucose + NAD+ (R12760, EC 1.1.1.426). Catalysed by UDP-N-acetyl-alpha-D-quinovosamine dehydrogenase: LGT42_012835.

ADP-LDmanHep biosynthesis, sedoheptulose-7P => ADP-LDmanHep (module M00064, partly present):
(1) Sedoheptulose 7-phosphate <=> D-glycero-beta-D-manno-Heptose 7-phosphate (R05645, EC 5.3.1.28). Catalysed by D-sedoheptulose 7-phosphate isomerase: LGT42_014335.
(2) D-glycero-beta-D-manno-Heptose 7-phosphate => D-glycero-beta-D-manno-Heptose 1,7-bisphosphate. ATP + D-glycero-beta-D-manno-Heptose 7-phosphate <=> ADP + D-glycero-beta-D-manno-Heptose 1,7-bisphosphate (R05646, EC 2.7.1.167). Catalysed by D-beta-D-heptose 7-phosphate kinase / D-beta-D-heptose 1-phosphate adenosyltransferase: hldE (LGT42_014360).
(3) D-glycero-beta-D-manno-Heptose 1,7-bisphosphate => D-glycero-beta-D-manno-Heptose 1-phosphate. D-glycero-beta-D-manno-Heptose 1,7-bisphosphate + H2O <=> D-glycero-beta-D-manno-Heptose 1-phosphate + Orthophosphate (R05647, EC 3.1.3.82). Catalysed by D-glycero-D-manno-heptose 1,7-bisphosphate phosphatase: gmhB (LGT42_000065).
(4) D-glycero-beta-D-manno-Heptose 1-phosphate => ADP-D-glycero-beta-D-manno-heptose. ATP + D-glycero-beta-D-manno-Heptose 1-phosphate <=> Diphosphate + ADP-D-glycero-beta-D-manno-heptose (R05644, EC 2.7.7.70). Catalysed by D-beta-D-heptose 7-phosphate kinase / D-beta-D-heptose 1-phosphate adenosyltransferase: hldE.
(5) ADP-D-glycero-beta-D-manno-heptose => ADP-L-glycero-beta-D-manno-heptose. Reaction R05176. No gene is listed for this step.

GDP-DDmanHep biosynthesis, sedoheptulose-7P => GDP-DDmanHep (module M01028, partly present):
(1) Sedoheptulose 7-phosphate <=> D-glycero-alpha-D-manno-Heptose 7-phosphate (R09769, EC 5.3.1.28). Catalysed by D-sedoheptulose 7-phosphate isomerase: LGT42_014335.
(2) D-glycero-alpha-D-manno-Heptose 7-phosphate => D-glycero-alpha-D-manno-Heptose 1,7-bisphosphate. Reaction R09770. No gene is listed for this step.
(3) D-glycero-alpha-D-manno-Heptose 1,7-bisphosphate => D-glycero-alpha-D-manno-Heptose 1-phosphate. D-glycero-alpha-D-manno-Heptose 1,7-bisphosphate + H2O <=> D-glycero-alpha-D-manno-Heptose 1-phosphate + Orthophosphate (R09771, EC 3.1.3.83). Catalysed by D-glycero-D-manno-heptose 1,7-bisphosphate phosphatase: gmhB.
(4) D-glycero-alpha-D-manno-Heptose 1-phosphate => GDP-D-glycero-alpha-D-manno-heptose. Reaction R09772. No gene is listed for this step.

Further reactions:
  UDP-glucose => UDP-glucuronate. UDP-glucose + H2O + 2 NAD+ <=> UDP-glucuronate + 2 NADH + 2 H+ (R00286, EC 1.1.1.22). Catalysed by UDPglucose 6-dehydrogenase: LGT42_012895.
  D-Mannose 1-phosphate <=> GDP-mannose. GTP + D-Mannose 1-phosphate <=> Diphosphate + GDP-mannose (R00885, EC 2.7.7.13). Catalysed by mannose-1-phosphate guanylyltransferase: LGT42_011480.
  D-Glucose 1-phosphate <=> UDP-glucose. UTP + D-Glucose 1-phosphate <=> Diphosphate + UDP-glucose (R00289, EC 2.7.7.9). Catalysed by UTP--glucose-1-phosphate uridylyltransferase: galU (LGT42_011490), galU (LGT42_011520).
  N-Acetyl-alpha-D-glucosamine 1-phosphate => UDP-N-acetyl-alpha-D-glucosamine. UTP + N-Acetyl-alpha-D-glucosamine 1-phosphate <=> Diphosphate + UDP-N-acetyl-alpha-D-glucosamine (R00416, EC 2.7.7.23). Catalysed by bifunctional UDP-N-acetylglucosamine pyrophosphorylase / glucosamine-1-phosphate N-acetyltransferase: glmU (LGT42_001810).

Compounds on the reference map, across all species:
UDP-glucose; UDP-N-acetyl-alpha-D-glucosamine; UDP-alpha-D-galactose; D-Fructose 6-phosphate; GDP-mannose; D-Glucose 1-phosphate; CMP-N-acetylneuraminate; UDP-glucuronate; UDP-N-acetyl-D-galactosamine; N-Acetylneuraminate; D-Mannose 6-phosphate; GDP-L-fucose; CDP-glucose; UDP-D-galacturonate; D-Mannose 1-phosphate; N-Acetyl-D-mannosamine; dTDP-4-dehydro-beta-L-rhamnose; dTDP-glucose; UDP-N-acetyl-D-mannosamine; CDP-4-dehydro-6-deoxy-D-glucose; GDP-4-dehydro-6-deoxy-D-mannose; CDP-abequose; UDP-L-iduronate; GDP-6-deoxy-D-talose; GDP-6-deoxy-D-mannose; dTDP-6-deoxy-beta-L-talose; dTDP-L-rhamnose; CDP-3,6-dideoxy-D-glucose; CDP-3,6-dideoxy-D-mannose; UDP-alpha-D-galactofuranose; dTDP-4-amino-4,6-dideoxy-D-glucose; CDP-4-dehydro-3,6-dideoxy-D-glucose; dTDP-4-amino-4,6-dideoxy-D-galactose; N-Acetyl-alpha-D-glucosamine 1-phosphate; UDP-N-acetyl-2-amino-2-deoxy-D-glucuronate; UDP-2-acetamido-4-dehydro-2,6-dideoxyglucose; UDP-2-acetamido-4-amino-2,4,6-trideoxy-alpha-D-glucose; dTDP-4-acetamido-4,6-dideoxy-D-glucose; UDP-N-acetyl-D-mannosaminouronate; dTDP-D-fucose; dTDP-4-oxo-6-deoxy-D-glucose; dTDP-3-oxo-6-deoxy-D-glucose; dTDP-3-amino-3,6-dideoxy-D-glucose; UDP-N-acetyl-D-galactosaminuronic acid; CDP-4-dehydro-3,6-dideoxy-D-glucose epimer; CDP-ascarylose; UDP-2,3-diacetamido-2,3-dideoxy-alpha-D-glucuronate; UDP-2,3-diacetamido-2,3-dideoxy-alpha-D-mannuronate; UDP-2-acetamido-2,6-dideoxy-beta-L-arabino-hexos-4-ulose; dTDP-3-amino-3,6-dideoxy-alpha-D-galactopyranose; dTDP-3-dehydro-6-deoxy-alpha-D-galactopyranose; UDP-4-amino-4,6-dideoxy-N-acetyl-beta-L-altrosamine; UDP-2,4-bis(acetamido)-2,4,6-trideoxy-beta-L-altropyranose; 2,4-Bis(acetamido)-2,4,6-trideoxy-beta-L-altropyranose; Pseudaminic acid; CMP-pseudaminic acid; dTDP-3-acetamido-3,6-dideoxy-alpha-D-galactopyranose; UDP-2-acetamido-3-amino-2,3-dideoxy-alpha-D-glucuronate; UDP-2-acetamido-2-deoxy-alpha-D-ribo-hex-3-uluronate; dTDP-4-acetamido-4,6-dideoxy-alpha-D-galactose; GDP-4-dehydro-3,6-dideoxy-alpha-D-mannose; GDP-beta-L-colitose; GDP-4-amino-4,6-dideoxy-alpha-D-mannose; GDP-4-acetamido-4,6-dideoxy-alpha-D-mannose; dTDP-alpha-D-fucofuranose; UDP-2-acetamido-2,6-dideoxy-beta-L-talose; UDP-2-acetamido-2,6-dideoxy-beta-L-lyxo-4-hexulose; UDP-N-acetyl-beta-L-fucosamine; UDP-2-acetamido-2-deoxy-alpha-D-galacturonamide; UDP-2,3-dideoxy-2-acetamido-3-acetamidino-alpha-D-mannuronic acid; UDP-2-acetamido-4-(D-alanylamino)-2,4,6-trideoxy-alpha-D-glucopyranose; UDP-2-acetamido-4-(D-alanylamino)-2,4,6-trideoxy-alpha-D-mannopyranose; 2-Acetamido-4-(D-alanylamino)-2,4,6-trideoxy-D-mannopyranose; 5-N-Acetyl-7-N-(D-alanyl)-legionaminic acid; CMP-5-N-acetyl-7-N-(D-alanyl)-legionaminic acid; UDP-2,4-diacetamido-2,4,6-trideoxy-beta-L-idose; UDP-2,4-diacetamido-2,4,6-trideoxy-beta-L-gulose; 2,4-Diacetamido-2,4,6-trideoxy-beta-L-gulose; 5,7-Diacetamido-3,5,7,9-tetradeoxy-L-glycero-D-galacto-non-2-ulosonic acid; CMP-5,7-diacetamido-3,5,7,9-tetradeoxy-L-glycero-D-galacto-non-2-ulosonic acid; dTDP-3-acetamido-3,6-dideoxy-alpha-D-glucose; UDP-2-acetamido-2,6-dideoxy-beta-L-mannose; UDP-2-acetamido-2,6-dideoxy-beta-L-glucose; UDP-2-acetamido-2,6-dideoxy-alpha-D-galactose; UDP-2-acetamido-2,6-dideoxy-alpha-D-glucose; UDP-2,6-dideoxy-2-acetamidino-beta-L-galactose; UDP-4-amino-4,6-dideoxy-N-acetyl-beta-L-idosamine; GDP-N-formyl-alpha-D-perosamine; UDP-2-acetamido-4-amino-2,4,6-trideoxy-D-galactose; UDP-2-acetamido-2-deoxy-L-altruronic acid

Modules complete in this genome:
  CMP-KDO biosynthesis, ribulose-5P => CMP-KDO (M00063)
  dTDP-L-Rha biosynthesis, Glc-1P => dTDP-L-Rha (M00793)
  UDP-QuiNAc biosynthesis, UDP-GlcNAc => UDP-QuiNAc (M01009)

Related pathways:
  Amino sugar and nucleotide sugar metabolism
